Organism: Arabidopsis halleri
Source: AhalleriCyc enzyme list, placed on PMN pathways by enzyme name (computationally predicted pathway/genome database)

Reaction steps:
1. UDP-α-D-glucose + trans-zeatin-O-glucoside => H+ + trans-zeatin-O-glucoside-7-N-glucoside + UDP (EC 2.4.1)
   enzyme: trans-zeatin-O-glucoside UDP glycosyltransferase, encoded by Ah3G12510, Ah5G26190, Ah6G05950, Ah6G05990
2. UDP-α-D-glucose + cis-zeatin => H+ + cis-zeatin-7-N-glucoside + UDP (EC 2.4.1)
   enzyme: UDP-glucose:cis-zeatin 7-N-glucosyltransferase, encoded by Ah3G12510, Ah5G26190, Ah6G05950, Ah6G05990
3. UDP-α-D-glucose + kinetin => H+ + kinetin-7-N-glucoside + UDP (EC 2.4.1)
   enzyme: UDP-glucose:kinetin 7-N-glucosyltransferase, encoded by Ah3G12510, Ah5G26190, Ah6G05950, Ah6G05990
4. UDP-α-D-glucose + benzyladenine => H+ + benzyladenine-7-N-glucoside + UDP (EC 2.4.1)
   enzyme: UDP-glucose:benzyladenine 7-N-glucosyltransferase, encoded by Ah3G12510, Ah5G26190, Ah6G05950, Ah6G05990
5. UDP-α-D-glucose + N6-dimethylallyladenine => H+ + isopentenyladenine-7-N-glucoside + UDP (EC 2.4.1)
   enzyme: UDP-glucose:isopentenyladenine 7-N-glucosyltransferase, encoded by Ah3G12510, Ah5G26190, Ah6G05950, Ah6G05990
6. UDP-α-D-glucose + dihydrozeatin => H+ + dihydrozeatin-7-N-glucose + UDP (EC 2.4.1)
   no enzyme is linked to this step in the database
7. UDP-α-D-glucose + trans-zeatin => H+ + trans-zeatin-7-N-glucoside + UDP (EC 2.4.1)
   enzyme: UDP-glucose:trans-zeatin 7-N-glucosyltransferase, encoded by Ah3G12510, Ah5G26190, Ah6G05950, Ah6G05990

Genes (4): Ah3G12510, Ah5G26190, Ah6G05950, Ah6G05990

This is the pathway cytokinins 7-N-glucoside biosynthesis

Identifier: PWY-2881
Synonyms: cytokinins conjugates biosynthesis
Pathway class: Cytokinin Biosynthesis; Metabolic Clusters
Evidence in the reference record: experimental
References: PMID 1534621, 15342621

Summary (from the reference record of this pathway):
Several types of cytokinins conjugation exist which render cytokinins inactive. When plants are subjected to high levels of cytokinin application, the major conjugate that forms is the 7-N-glucoside [PMID 15342621]. In contrast to the O-glucosides, the 7-N- and 9-N-glucosides are resistant to glucosidases [PMID 8235622], and this feature, together with their accimilation in the plant, has led to the suggestion that N-glucosylation is involved in detoxification [PMID 15342621].
